L-arginine biosynthesis in Photobacterium lutimaris

Class: Amino-acid biosynthesis. Proteins placed by automatic annotation (unreviewed entries).

Sub-pathway: N(2)-acetyl-L-ornithine from L-glutamate
Step 1 of 4: amino-acid N-acetyltransferase (EC 2.3.1.1). Genes: argA (C9I99_26340, A0A2T3IIL6)
  L-glutamate + acetyl-CoA = N-acetyl-L-glutamate + CoA + H(+) [RHEA:24292]
Step 2 of 4: acetylglutamate kinase (EC 2.7.2.8). Genes: argB (C9I99_15565, A0A2T3IX10)
  N-acetyl-L-glutamate + ATP = N-acetyl-L-glutamyl 5-phosphate + ADP [RHEA:14629]
Step 3 of 4: N-acetyl-gamma-glutamyl-phosphate reductase (EC 1.2.1.38). Genes: argC (C9I99_15560, A0A2T3IX12)
  N-acetyl-L-glutamate 5-semialdehyde + phosphate + NADP(+) = N-acetyl-L-glutamyl 5-phosphate + NADPH + H(+) [RHEA:21588]
Step 4 of 4: acetylornithine transaminase (EC 2.6.1.11). Genes: argD (C9I99_15675, A0A2T3IX28)
  N(2)-acetyl-L-ornithine + 2-oxoglutarate = N-acetyl-L-glutamate 5-semialdehyde + L-glutamate [RHEA:18049]

Sub-pathway: carbamoyl phosphate from bicarbonate
Step 1 of 1: carbamoyl-phosphate synthase (glutamine-hydrolyzing) (EC 6.3.5.5). Genes: carA (C9I99_20490, A0A2T3IUD6)
  hydrogencarbonate + L-glutamine + 2 ATP + H2O = carbamoyl phosphate + L-glutamate + 2 ADP + phosphate + 2 H(+) [RHEA:18633]
  L-glutamine + H2O = L-glutamate + NH4(+) [RHEA:15889]
Step 1 of 1: carbamoyl-phosphate synthase (glutamine-hydrolyzing) (EC 6.3.5.5); carbamoyl-phosphate synthase (ammonia) (EC 6.3.4.16). Genes: carB (C9I99_20485, A0A2T3IU48)
  hydrogencarbonate + L-glutamine + 2 ATP + H2O = carbamoyl phosphate + L-glutamate + 2 ADP + phosphate + 2 H(+) [RHEA:18633]
  hydrogencarbonate + NH4(+) + 2 ATP = carbamoyl phosphate + 2 ADP + phosphate + 2 H(+) [RHEA:18029]

Sub-pathway: L-arginine from L-ornithine and carbamoyl phosphate
Step 2 of 3: argininosuccinate synthase (EC 6.3.4.5). Genes: argG (C9I99_15570, A0A2T3IX08)
  L-citrulline + L-aspartate + ATP = 2-(N(omega)-L-arginino)succinate + AMP + diphosphate + H(+) [RHEA:10932]
Step 3 of 3: argininosuccinate lyase (EC 4.3.2.1). Genes: argH (C9I99_15575, A0A2T3IX00)
  2-(N(omega)-L-arginino)succinate = fumarate + L-arginine [RHEA:24020]

Not placed at a step:
Other members. Genes: argR (C9I99_22595, A0A2T3IR67), argR (C9I99_22955, A0A2T3IRG2)
